L-glutamate biosynthesis via GLT pathway in Sordaria macrospora k-hell

Class: Amino-acid biosynthesis. Proteins placed by automatic annotation (unreviewed entries).

Sub-pathway: L-glutamate from 2-oxoglutarate and L-glutamine (NAD(+) route)
Step 1 of 1: glutamate synthase (NADH) (EC 1.4.1.14). Genes: SMAC_02431 (F7VPJ7)
  2 L-glutamate + NAD(+) = L-glutamine + 2-oxoglutarate + NADH + H(+) [RHEA:13753]
